One subsystem of Gut microbiome atlas model msp_1667, a genome-scale metabolic model of unclassified Christensenellaceae-Catabacteriaceae (metagenomic species pangenome msp_1667): 7 reactions.
The model file names no subsystems; reactions are grouped by the subsystem or pathway that their identifiers have in BiGG, VMH, KEGG or MetaCyc, so a group may be only a fragment of its pathway.

1. ATP:pantothenate 4'-phosphotransferase, EC 2.7.1.33, 2.7.1.34
   ATP + Pantetheine => ADP + Phosphopantetheine  (cytosol)

2. ATP:pantetheine-4'-phosphate adenylyltransferase, EC 2.7.7.3
   ATP + Phosphopantetheine <=> PPi + Dephospho-CoA  (cytosol)

3. ATP:dephospho-CoA 3'-phosphotransferase, EC 2.7.1.24
   ATP + Dephospho-CoA => ADP + CoA  (cytosol)

4. Dephospho-CoA nucleotidohydrolase, EC 3.6.1.9
   H2O + Dephospho-CoA => AMP + Phosphopantetheine  (cytosol)

5. ATP:pantothenate 4'-phosphotransferase, EC 2.7.1.33
   ATP + N-Pantothenoylcysteine <=> ADP + (R)-4'-Phosphopantothenoyl-L-cysteine  (cytosol)

6. N-[(R)-4'-Phosphopantothenoyl]-L-cysteine carboxy-lyase, EC 4.1.1.36
   H+ + (R)-4'-Phosphopantothenoyl-L-cysteine => CO2 + Phosphopantetheine  (cytosol)

7. ATP:pantothenate 4'-phosphotransferase, EC 2.7.1.33
   ATP + PAN => ADP + 4-phosphopantothenate  (cytosol)

Subsystem: Pantothenate and CoA biosynthesis